Organism: Flavobacterium rivuli WB 3.3-2 = DSM 21788. Proteins placed by automatic annotation (unreviewed entries).

Sub-pathway: L-alanine and anthranilate from L-kynurenine
Step 1 of 1: kynureninase (EC 3.7.1.3). Genes: kynU (Q765_03770, A0A0A2MIQ9)
  L-kynurenine + H2O = anthranilate + L-alanine + H(+) [RHEA:16813]
  3-hydroxy-L-kynurenine + H2O = 3-hydroxyanthranilate + L-alanine + H(+) [RHEA:25143]

Pathway: L-kynurenine degradation (amino-acid degradation) in Flavobacterium rivuli WB 3.3-2 = DSM 21788.
